Pathway: Proteasome - Nocardioides faecalis
KEGG pathway nfc03050
Organism: Nocardioides faecalis (Prokaryotes > Bacteria > Actinomycetota > Nocardioides)
The steps and any description are KEGG's general ones. This genome's genes are matched to them by orthology.
Class: Genetic Information Processing > Folding, sorting and degradation

The proteasome is a protein-destroying apparatus involved in many essential cellular functions, such as regulation of cell cycle, cell differentiation, signal transduction pathways, antigen processing for appropriate immune responses, stress signaling, inflammatory responses, and apoptosis. It is capable of degrading a variety of cellular proteins in a rapid and timely fashion and most substrate proteins are modified by ubiquitin before their degradation by the proteasome. The proteasome is a large protein complex consisting of a proteolytic core called the 20S particle and ancillary factors that regulate its activity in various ways. The most common form is the 26S proteasome containing one 20S core particle and two 19S regulatory particles that enable the proteasome to degrade ubiquitinated proteins by an ATP-dependent mechanism. Another form is the immunoproteasome containing two 11S regulatory particles, PA28 alpha and PA28 beta, which are induced by interferon gamma under the conditions of intensified immune response. Other regulatory particles include PA28 gamma and PA200. Although PA28 gamma also belongs to a family of activators of the 20S proteasome, it is localized within the nucleus and forms a homoheptamer. PA28 gamma has been implicated in the regulation of cell cycle progression and apoptosis. PA200 has been identified as a large nuclear protein that stimulates proteasomal hydrolysis of peptides.

Genes
* arc (KG111_09270): proteasome ATPase [K13527]
* prcA (KG111_09300): proteasome subunit alpha [K03432; EC 3.4.25.1]
* prcB (KG111_09295): proteasome subunit beta [K03433; EC 3.4.25.1]
